Glycolysis in Noviherbaspirillum denitrificans

Class: Carbohydrate degradation. Proteins placed by automatic annotation (unreviewed entries).

Sub-pathway: D-glyceraldehyde 3-phosphate and glycerone phosphate from D-glucose
Step 2 of 4: glucose-6-phosphate isomerase (EC 5.3.1.9). Genes: pgi (AYR66_16575, A0A254TE88)
  alpha-D-glucose 6-phosphate = beta-D-fructose 6-phosphate [RHEA:11816]
Step 3 of 4: diphosphate--fructose-6-phosphate 1-phosphotransferase (EC 2.7.1.90). Genes: pfp (AYR66_04365, A0A254T886)
  beta-D-fructose 6-phosphate + diphosphate = beta-D-fructose 1,6-bisphosphate + phosphate + H(+) [RHEA:13613]
Step 3 of 4: 6-phosphofructokinase (EC 2.7.1.11). Genes: pfkA (AYR66_20355, A0A254TP47)
  beta-D-fructose 6-phosphate + ATP = beta-D-fructose 1,6-bisphosphate + ADP + H(+) [RHEA:16109]
Step 4 of 4: fructose-bisphosphate aldolase (EC 4.1.2.13). Genes: AYR66_26940 (A0A254TK62)
  beta-D-fructose 1,6-bisphosphate = D-glyceraldehyde 3-phosphate + dihydroxyacetone phosphate [RHEA:14729]

Sub-pathway: D-glyceraldehyde 3-phosphate from glycerone phosphate
Step 1 of 1: triose-phosphate isomerase (EC 5.3.1.1). Genes: tpiA (AYR66_00185, A0A254TD96)
  D-glyceraldehyde 3-phosphate = dihydroxyacetone phosphate [RHEA:18585]

Sub-pathway: pyruvate from D-glyceraldehyde 3-phosphate
Step 2 of 5: phosphoglycerate kinase (EC 2.7.2.3). Genes: pgk (AYR66_26950, A0A254TIZ3)
  (2R)-3-phosphoglycerate + ATP = (2R)-3-phospho-glyceroyl phosphate + ADP [RHEA:14801]
Step 3 of 5: phosphoglycerate mutase (2,3-diphosphoglycerate-dependent) (EC 5.4.2.11); phosphoglycerate mutase (2,3-diphosphoglycerate-independent) (EC 5.4.2.12). Genes: gpmA (AYR66_04780, A0A254T8C0)
  (2R)-2-phosphoglycerate = (2R)-3-phosphoglycerate [RHEA:15901]
Step 4 of 5: phosphopyruvate hydratase (EC 4.2.1.11). Genes: eno (AYR66_25925, A0A254TM54)
  (2R)-2-phosphoglycerate = phosphoenolpyruvate + H2O [RHEA:10164]
Step 5 of 5: pyruvate kinase (EC 2.7.1.40). Genes: AYR66_17520 (A0A254TEH7), AYR66_26945 (A0A254TS91)
  pyruvate + ATP = phosphoenolpyruvate + ADP + H(+) [RHEA:18157]
